One subsystem of AGORA2 Pseudomonas aeruginosa MPAO1 P2, a genome-scale metabolic model of Pseudomonas aeruginosa MPAO1 P2, version 2.01: 5 reactions and 16 genes.
Reactions are grouped by the subsystem they have in other AGORA2 strains.

reaction | equation | compartment | EC | gene rule | PMID
5alpha-cholestan-3-one:NADP+ delta7-oxidoreductase | 5alpha-Cholestan-3-one + Nicotinamide adenine dinucleotide phosphate <=> 4-Cholesten-3-one + proton + Nicotinamide adenine dinucleotide phosphate - reduced | cytoplasm | - | WP_003113313.1 | -
3alpha,7alpha,24-trihydroxy-5beta-cholestanoyl-CoA oxidoreductase (NAD) | 25(S)-trihydroxycoprostanoyl-CoA + Nicotinamide adenine dinucleotide <=> 3a,7a-Dihydroxy-5b-24-oxocholestanoyl-CoA + proton + Nicotinamide adenine dinucleotide - reduced | cytoplasm | - | WP_003113884.1 or O1Q_RS42045 or O1Q_RS40610 or O1Q_RS39185 or O1Q_RS52455 or WP_003114595.1 or WP_003102518.1 or WP_003114059.1 or O1Q_RS35540 or WP_003100703.1 or O1Q_RS55460 | -
cholesterol ester acylhydrolase | Water + cholesterol ester <=> R total 2 position + cholesterol + proton | cytoplasm | - | WP_003114725.1 | -
ergosterol:NADP+ D24(241)-oxidoreductase | Ergosterol + Nicotinamide adenine dinucleotide phosphate <=> Ergosta-5,7,22,24,(28)-tetraen-3beta-ol + proton + Nicotinamide adenine dinucleotide phosphate - reduced | cytoplasm | - | WP_003115246.1 | -
Steryl-Sulfatase | 3beta-hydroxyandrost-5-en-17-one 3-sulfate(1-) + Water => 3beta-hydroxyandrost-5-en-17-one + proton + sulfate | cytoplasm | 3.1.6.2 | O1Q_RS57575 or WP_003114636.1 | -

Genes: WP_003113313.1, WP_003113884.1, O1Q_RS42045, O1Q_RS40610, O1Q_RS39185, O1Q_RS52455, WP_003114595.1, WP_003102518.1, WP_003114059.1, O1Q_RS35540, WP_003100703.1, O1Q_RS55460, WP_003114725.1, WP_003115246.1, O1Q_RS57575, WP_003114636.1

Subsystem: Steroid metabolism